CDP-diacylglycerol biosynthesis in Luteimonas marina

Class: Phospholipid metabolism. Proteins placed by automatic annotation (unreviewed entries).

Sub-pathway: CDP-diacylglycerol from sn-glycerol 3-phosphate
Step 1 of 3: glycerol-3-phosphate 1-O-acyltransferase (EC 2.3.1.15). Genes: plsB (FQY83_12895, A0A5C5U0F7)
  sn-glycerol 3-phosphate + an acyl-CoA = a 1-acyl-sn-glycero-3-phosphate + CoA [RHEA:15325]
Step 2 of 3: 1-acylglycerol-3-phosphate O-acyltransferase (EC 2.3.1.51). Genes: FQY83_05565 (A0A5C5U9C4)
  a 1-acyl-sn-glycero-3-phosphate + an acyl-CoA = a 1,2-diacyl-sn-glycero-3-phosphate + CoA [RHEA:19709]
Step 3 of 3: phosphatidate cytidylyltransferase (EC 2.7.7.41). Genes: FQY83_10760 (A0A5C5U3X8)
  a 1,2-diacyl-sn-glycero-3-phosphate + CTP + H(+) = a CDP-1,2-diacyl-sn-glycerol + diphosphate [RHEA:16229]
